Bacterial chemotaxis - Naasia aerilata
KEGG pathway naei02030
Organism: Naasia aerilata (Prokaryotes > Bacteria > Actinomycetota > Naasia)
Genes are placed on KEGG's reference pathway by orthology. The organism may not use every step.
Only part of this genome's gene assignments is listed here.
Class: Cellular Processes > Cell motility

Interactions and regulation (reference wiring, genes placed by orthology)
- Key: -> activation, -| inhibition, => induced expression, =| repressed expression, --- binding, -+- dissociation, ..> indirect effect, -/- lost interaction, ... state change.
- D-Ribose -> GCM126_07640 [rbsB]

Genes
- GCM126_07640: hypothetical protein [K10439]
